Organism: Physcomitrium patens
Source: MapMan bin assignment (MapMan store resource 542)

Genes assigned to this bin (3):
- pp3c12_7310v3.1
- pp3c23_910v3.1
- pp3c6_2090v3.1

MapMan bin: Lipid metabolism > lipid droplet-associated activities > peroxygenase (CALEOSIN/CLO/PXG)
Identifier: 5.8.3
Parent bin: Lipid metabolism > lipid droplet-associated activities
